Pyrimidine degradation in Thioploca ingrica

Genome GCA_000828835.1 (Gammaproteobacteria); 4 of 7 orthologous groups present.

- PncA, Ureidoacrylate amidohydrolase (COG1335; EC 3.5.1.110): THII_0059 (BAP54356.1, 263 aa)
- RidA, Enamine deaminase RidA (COG0251; EC 3.5.99.10): THII_1536 (BAP55833.1, 128 aa)
- NfnB, Malonic semialdehyde reductase (COG0778; EC 1.1.1.298): THII_1655 (BAP55952.1, 335 aa), THII_2374 (BAP56671.1, 205 aa)
- YdfG, 3-hydroxy acid dehydrogenase (COG4221; 1.1.1.298;EC 1.1.1.381): THII_0012 (BAP54309.1, 1947 aa)
Not found in this genome: SsuD (COG2141), RutF (COG1853), UraA (COG2233)
